Organism: Bradyrhizobium lablabi. Proteins placed by automatic annotation (unreviewed entries).

Sub-pathway: 3,4-dihydroxybenzoate from 3-dehydroquinate
Step 2 of 2: 3-dehydroshikimate dehydratase (EC 4.2.1.118). Genes: CQ14_16545 (A0A0R3M9C0), SAMN05444159_4037 (A0A1M6UUI1)
  3-dehydroshikimate = 3,4-dihydroxybenzoate + H2O [RHEA:24848]

Pathway: 3,4-dihydroxybenzoate biosynthesis (aromatic compound metabolism) in Bradyrhizobium lablabi.
